Organism: Salvia bowleyana
Source: MapMan bin assignment (PLAZA 5.0)

Genes assigned to this bin (2):
- SalBow6G1169
- SalBow6G3740

MapMan bin: Enzyme classification > EC_5 isomerases > EC_5.3 intramolecular oxidoreductase
Identifier: 50.5.3
Parent bin: Enzyme classification > EC_5 isomerases
